Lysine biosynthesis in Selenobaculum gbiensis ICN-92133

Genome GCF_030273445.1 (Negativicutes); 9 of 12 orthologous groups present.

- MetL1, Aspartate kinase (COG0527; EC 2.7.2.4): P3F81_RS06080 (WP_147668636.1, 398 aa), P3F81_RS07150 (WP_147669158.1, 409 aa)
- Asd, Aspartate-semialdehyde dehydrogenase (COG0136; EC 1.2.1.11): P3F81_RS06075 (WP_147668634.1, 343 aa)
- DapA, 4-hydroxy-tetrahydrodipicolinate synthase (COG0329; EC 4.3.3.7): P3F81_RS04015 (WP_147667767.1, 294 aa)
- DapB, 4-hydroxy-tetrahydrodipicolinate reductase (COG0289; EC 1.17.1.8): P3F81_RS00620 (WP_147667346.1, 255 aa), P3F81_RS06070 (WP_147668631.1, 264 aa)
- AbgB, N-acetyldiaminopimelate deacetylase (COG1473; EC 3.5.1.47): P3F81_RS02375 (WP_309320589.1, 386 aa), P3F81_RS09510 (WP_147670259.1, 438 aa)
- DapF, Diaminopimelate epimerase (COG0253; EC 5.1.1.7): P3F81_RS06485 (WP_147668790.1, 278 aa)
- LysA, Diaminopimelate decarboxylase (COG0019; EC 4.1.1.20): P3F81_RS00890 (WP_147667236.1, 378 aa), P3F81_RS02515 (WP_147666624.1, 414 aa)
- ARO8, 2-aminoadipate aminotransferase (COG1167; EC 2.6.1.39): P3F81_RS09730 (WP_147670820.1, 488 aa)
- Lys2b, 2-aminoadipate reductase (COG3320; EC 1.2.1.31): P3F81_RS11875 (WP_147669566.1, 1044 aa)
Not found in this genome: DapD (COG2171), LysX (COG0189), Saccharopine reductase (COG1748)
